Organism: Elstera cyanobacteriorum. Proteins placed by automatic annotation (unreviewed entries).

Sub-pathway: UDP from UMP (UMPK route)
Step 1 of 1: UMP kinase (EC 2.7.4.22). Genes: pyrH (CHR90_13600, A0A255XM12)
  UMP + ATP = UDP + ADP [RHEA:24400]

Sub-pathway: CTP from UDP
Step 2 of 2: CTP synthase (glutamine hydrolyzing) (EC 6.3.4.2). Genes: pyrG (CHR90_10885, A0A255XQN7)
  UTP + L-glutamine + ATP + H2O = CTP + L-glutamate + ADP + phosphate + 2 H(+) [RHEA:26426]
  UTP + NH4(+) + ATP = CTP + ADP + phosphate + 2 H(+) [RHEA:16597]
  L-glutamine + H2O = L-glutamate + NH4(+) [RHEA:15889]

Pathway: CTP biosynthesis via de novo pathway (pyrimidine metabolism) in Elstera cyanobacteriorum.
